Pathway: Mycolic acid biosynthesis - Cystobacter fuscus
KEGG pathway cfus00074
Organism: Cystobacter fuscus (Prokaryotes > Bacteria > Myxococcota > Cystobacter)
Derived from the reference map by orthology, which does not show that the pathway is active here.
Class: Metabolism > Lipid metabolism

[Reactions]
  Malonyl-CoA + Acyl-carrier protein => Malonyl-[acyl-carrier protein]. Malonyl-CoA + Acyl-carrier protein <=> CoA + Malonyl-[acyl-carrier protein] (R01626, EC 2.3.1.39). Catalysed by [acyl-carrier-protein] S-malonyltransferase: CYFUS_003469, CYFUS_005242, CYFUS_006401.
  Long-chain trans-2-enoyl-[acyl-carrier protein] => Long-chain acyl-[acyl-carrier protein]. Long-chain acyl-[acyl-carrier protein] + NAD+ <=> Long-chain trans-2-enoyl-[acyl-carrier protein] + NADH + H+ (R13261, EC 1.3.1.118). Catalysed by meromycolic acid enoyl-[acyl-carrier protein] reductase: CYFUS_008453.
  Very-long-chain trans-2-enoyl-[acyl-carrier protein] => Very-long-chain acyl-[acyl-carrier protein]. Very-long-chain acyl-[acyl-carrier protein] + NAD+ <=> Very-long-chain trans-2-enoyl-[acyl-carrier protein] + NADH + H+ (R13265, EC 1.3.1.118). Catalysed by meromycolic acid enoyl-[acyl-carrier protein] reductase: CYFUS_008453.
  Ultra-long-chain mono-unsaturated trans-2-enoyl-[acyl-carrier protein] => Ultra-long-chain mono-unsaturated acyl-[acyl-carrier protein]. Ultra-long-chain mono-unsaturated acyl-[acyl-carrier protein] + NAD+ <=> Ultra-long-chain mono-unsaturated trans-2-enoyl-[acyl-carrier protein] + NADH + H+ (R13269, EC 1.3.1.118). Catalysed by meromycolic acid enoyl-[acyl-carrier protein] reductase: CYFUS_008453.
  Ultra-long-chain di-unsaturated trans-2-enoyl-[acyl-carrier protein] => Ultra-long-chain di-unsaturated acyl-[acyl-carrier protein]. Ultra-long-chain di-unsaturated acyl-[acyl-carrier protein] + NAD+ <=> Ultra-long-chain di-unsaturated trans-2-enoyl-[acyl-carrier protein] + NADH + H+ (R13273, EC 1.3.1.118). Catalysed by meromycolic acid enoyl-[acyl-carrier protein] reductase: CYFUS_008453.
  Apo-[acyl-carrier protein] => Acyl-carrier protein. CoA + Apo-[acyl-carrier protein] <=> Adenosine 3',5'-bisphosphate + Acyl-carrier protein (R01625, EC 2.7.8.7). Catalysed by holo-[acyl-carrier protein] synthase: CYFUS_005663.

[Other genes on the map]
  CYFUS_003471: acyl carrier protein [K02078]
  CYFUS_006336: hypothetical protein [K02078]
  CYFUS_007910: hypothetical protein [K02078]
  CYFUS_007921: hypothetical protein [K02078]
  CYFUS_009227: acyl carrier protein [K02078]
  CYFUS_007912: fatty acid desaturase type 2 [K03921; EC 1.14.19.2, 1.14.19.11, 1.14.19.26]
